Glycine biosynthesis in Marinomonas mediterranea MMB-1

Class: Amino-acid biosynthesis. Proteins placed by automatic annotation (unreviewed entries).

Sub-pathway: glycine from L-serine
Step 1 of 1: glycine hydroxymethyltransferase (EC 2.1.2.1). Genes: glyA (Marme_2177, F2K4M7)
  (6R)-5,10-methylene-5,6,7,8-tetrahydrofolate + glycine + H2O = (6S)-5,6,7,8-tetrahydrofolate + L-serine [RHEA:15481]
